# Carbohydrate metabolism > sucrose metabolism > degradation > invertase activities > acid beta-fructofuranosidase (VIN)

Organism: Daucus carota
Source: MapMan bin assignment (PLAZA 5.0)

Genes assigned to this bin (6):
DCAR_004922 DCAR_006813 DCAR_008466 DCAR_014623 DCAR_014624 DCAR_018105

Identifier: 3.1.4.1.2
Parent bin: Carbohydrate metabolism > sucrose metabolism > degradation > invertase activities
